# ATP2A2
Organism: Homo sapiens
Evidence: text mining, prediction, high-throughput screens or automatic expansion of pathway diagrams; not curated as such by hand
Identifier: P16615
Protein name: Sarcoplasmic/endoplasmic reticulum calcium ATPase 2

Text-mined or predicted regulation:
PRKDC (DNA-dependent protein kinase catalytic subunit) acts on ATP2A2 [NetworKIN; PMID 17570479]
RPS6KA3 (Ribosomal protein S6 kinase alpha-3) acts on ATP2A2 [NetworKIN; PMID 17570479]
Signalling regulators without a cited paper, each acts on ATP2A2: CAMK4 [PhosphoNetworks]
AR (Androgen receptor) regulates transcription of ATP2A2 [HTRIdb, RegNetwork, TRED, DoRothEA confidence D; PMID 20610535]
CREB1 (Cyclic AMP-responsive element-binding protein 1) induces transcription of ATP2A2 [GEREDB, ReMap, DoRothEA confidence D; PMID 8977381]
ESR1 (Estrogen receptor) induces transcription of ATP2A2 [ExTRI, PAZAR, DoRothEA confidence D; PMID 11595740]
GATA4 (Transcription factor GATA-4) induces transcription of ATP2A2 [ExTRI; PMID 19294414]
MEF2A (Myocyte-specific enhancer factor 2A) induces transcription of ATP2A2 [GEREDB; PMID 8977381]
TBX5 (T-box transcription factor TBX5) induces transcription of ATP2A2 [ExTRI, GEREDB; PMID 18378906]
TFAM (Transcription factor A, mitochondrial) induces transcription of ATP2A2 [ExTRI; PMID 21113058]
ZFPM2 (Zinc finger protein ZFPM2) represses transcription of ATP2A2 [GEREDB; PMID 18658259]
Transcription factors without a cited paper, each regulates transcription of ATP2A2: CEBPA [HOCOMOCO, JASPAR, PAZAR, ReMap, DoRothEA confidence B]; CEBPB, CEBPD [HOCOMOCO, JASPAR, ReMap, DoRothEA confidence C]; CEBPG [JASPAR, ReMap, DoRothEA confidence C]; CTCF, E2F4, ETS1, FOS, FOXA1, GATA2, HNF4A, STAT1, TAL1, TFAP2C, ZNF263 [PAZAR, DoRothEA confidence D]; E2F1 [ENCODE-proximal, PAZAR, DoRothEA confidence D]; ELF3 [HOCOMOCO, ReMap, DoRothEA confidence C]; GLYR1, HBP1, HNF1B, JUND, MNT, NR2F6, NR4A1, PBX2, PBX3, TP63, ZFX [ReMap, DoRothEA confidence D]; JUN, TFAP2A, USF1, USF2 [RegNetwork, TRED, DoRothEA confidence D]; TP53 [PAZAR, ReMap, DoRothEA confidence B]
Phosphorylation at Ser38 by PRKDC [KEA; PMID 17570479]; RPS6KA3 [KEA; PMID 17570479]
Phosphorylation at Ser178 by CAMK4 [PhosphoNetworks]